# PURINE_METABOLISM

Organism: Gossypium arboreum
Source: PlantGSEA

ko00230 Purine metabolism

Genes (146):
Cotton_A_24223 Cotton_A_07330 Cotton_A_37903 Cotton_A_29021 Cotton_A_25723 Cotton_A_18272 Cotton_A_34677 Cotton_A_18128 Cotton_A_18917 Cotton_A_14348 Cotton_A_35267 Cotton_A_02570 Cotton_A_36085 Cotton_A_41199 Cotton_A_11649 Cotton_A_08057 Cotton_A_23112 Cotton_A_07116 Cotton_A_33819 Cotton_A_30551 Cotton_A_39832 Cotton_A_40803 Cotton_A_19918 Cotton_A_24350 Cotton_A_27254
Cotton_A_36831 Cotton_A_13877 Cotton_A_13246 Cotton_A_27015 Cotton_A_03590 Cotton_A_27705 Cotton_A_24066 Cotton_A_38859 Cotton_A_04770 Cotton_A_30103 Cotton_A_31795 Cotton_A_23807 Cotton_A_15886 Cotton_A_30312 Cotton_A_14846 Cotton_A_01879 Cotton_A_05229 Cotton_A_25969 Cotton_A_36171 Cotton_A_36407 Cotton_A_20252 Cotton_A_23509 Cotton_A_25219 Cotton_A_27470 Cotton_A_23206
Cotton_A_08157 Cotton_A_27465 Cotton_A_07496 Cotton_A_03161 Cotton_A_40467 Cotton_A_05973 Cotton_A_07177 Cotton_A_17680 Cotton_A_36432 Cotton_A_30176 Cotton_A_02039 Cotton_A_01211 Cotton_A_01446 Cotton_A_10757 Cotton_A_23496 Cotton_A_11594 Cotton_A_38878 Cotton_A_39972 Cotton_A_13247 Cotton_A_12435 Cotton_A_06501 Cotton_A_31034 Cotton_A_18239 Cotton_A_35630 Cotton_A_20554
Cotton_A_04983 Cotton_A_07346 Cotton_A_27656 Cotton_A_08764 Cotton_A_15567 Cotton_A_07761 Cotton_A_06636 Cotton_A_22158 Cotton_A_13257 Cotton_A_21201 Cotton_A_07542 Cotton_A_02208 Cotton_A_01828 Cotton_A_28074 Cotton_A_02882 Cotton_A_02048 Cotton_A_09688 Cotton_A_01524 Cotton_A_05271 Cotton_A_03477 Cotton_A_34678 Cotton_A_06842 Cotton_A_10343 Cotton_A_17798 Cotton_A_22337
Cotton_A_00500 Cotton_A_07813 Cotton_A_32365 Cotton_A_04019 Cotton_A_36808 Cotton_A_16457 Cotton_A_09327 Cotton_A_14137 Cotton_A_33315 Cotton_A_27578 Cotton_A_15066 Cotton_A_32503 Cotton_A_09676 Cotton_A_29069 Cotton_A_28978 Cotton_A_16932 Cotton_A_23827 Cotton_A_32047 Cotton_A_31962 Cotton_A_13896 Cotton_A_39646 Cotton_A_25505 Cotton_A_26855 Cotton_A_23054 Cotton_A_15308
Cotton_A_06150 Cotton_A_21412 Cotton_A_39645 Cotton_A_14515 Cotton_A_35563 Cotton_A_24053 Cotton_A_20250 Cotton_A_08304 Cotton_A_26452 Cotton_A_28613 Cotton_A_00687 Cotton_A_24906 Cotton_A_36266 Cotton_A_17399 Cotton_A_40960 Cotton_A_10086 Cotton_A_06372 Cotton_A_16388 Cotton_A_31860 Cotton_A_16923 Cotton_A_03890
